A KEGG organism pathway
Organism: Mycetohabitans rhizoxinica (Prokaryotes > Bacteria > Betaproteobacteria > Mycetohabitans)
Projected from a reference pathway through KEGG orthologs, so not all of it need apply to this organism.

Reaction sequence 1
Step 1: UDP-glucose <=> UDP-alpha-D-galactose (R00291, EC 5.1.3.2). Catalysed by UDP-glucose 4-epimerase: galE (RBRH_01447).
Step 2: UDP-alpha-D-galactose <=> UDP-alpha-D-galactofuranose (R00505, EC 5.4.99.9). Catalysed by UDP-galactopyranose mutase: glf (RBRH_01460).

Further reactions
* alpha-D-Glucose <=> alpha-D-Glucose 6-phosphate. ATP + alpha-D-Glucose <=> ADP + alpha-D-Glucose 6-phosphate (R01786, EC 2.7.1.2). Catalysed by glucokinase: RBRH_01407.
* D-Glucose 1-phosphate <=> UDP-glucose. UTP + D-Glucose 1-phosphate <=> Diphosphate + UDP-glucose (R00289, EC 2.7.7.9). Catalysed by UTP--glucose-1-phosphate uridylyltransferase: RBRH_01060.
* D-Glucose 1-phosphate <=> alpha-D-Glucose 6-phosphate (R00959, EC 5.4.2.2). Catalysed by phosphomannomutase / phosphoglucomutase: manB (RBRH_01444).

Name of this pathway: Galactose metabolism - Mycetohabitans rhizoxinica
KEGG pathway brh00052
Class: Metabolism > Carbohydrate metabolism

Modules complete in this genome
* UDP-Galf biosynthesis, UDP-Glc => UDP-Galf (M01004)
